A KEGG organism pathway
Organism: Vulcanisaeta souniana (Prokaryotes > Archaea > Thermoproteota > Vulcanisaeta)
Derived from the reference map by orthology, which does not show that the pathway is active here.
Only part of this genome's gene assignments is listed here.

Genes:
Vsou_05910: sulfurtransferase [K01011; EC 2.8.1.1, 2.8.1.2]
Vsou_07660: tRNA 4-thiouridine(8) synthase ThiI [K03151; EC 2.8.1.4]
Vsou_14050: molybdenum cofactor biosynthesis protein [K03638; EC 2.7.7.75]
Vsou_26230: GTP 3',8-cyclase MoaA [K03639; EC 4.1.99.22]
Vsou_13050: thiazole biosynthesis protein ThiF [K21029; EC 2.7.7.80]

The pathway described above: Sulfur relay system - Vulcanisaeta souniana
KEGG pathway vso04122
Class: Genetic Information Processing > Folding, sorting and degradation
